# O-Antigen nucleotide sugar biosynthesis - Actomonas aquatica
KEGG pathway aaqw00541
Organism: Actomonas aquatica (Prokaryotes > Bacteria > Verrucomicrobiota > Actomonas)
The steps and any description are KEGG's general ones. This genome's genes are matched to them by orthology.
Only part of this genome's gene assignments is listed here.
Class: Metabolism > Glycan biosynthesis and metabolism

CMP-KDO biosynthesis, ribulose-5P => CMP-KDO (module M00063, complete in this genome):
1. D-Ribulose 5-phosphate <=> D-Arabinose 5-phosphate. Reaction R01530.
2. D-Arabinose 5-phosphate => 3-Deoxy-D-manno-octulosonate 8-phosphate. 3-Deoxy-D-manno-octulosonate 8-phosphate + Orthophosphate <=> Phosphoenolpyruvate + D-Arabinose 5-phosphate + H2O (R03254, EC 2.5.1.55). Catalysed by 2-dehydro-3-deoxyphosphooctonate aldolase (KDO 8-P synthase): kdsA (K1X11_020030).
3. 3-Deoxy-D-manno-octulosonate 8-phosphate => 3-Deoxy-D-manno-octulosonate. Reaction R03350.
4. 3-Deoxy-D-manno-octulosonate => CMP-3-deoxy-D-manno-octulosonate. CTP + 3-Deoxy-D-manno-octulosonate <=> Diphosphate + CMP-3-deoxy-D-manno-octulosonate (R03351, EC 2.7.7.38). Catalysed by 3-deoxy-manno-octulosonate cytidylyltransferase (CMP-KDO synthetase): kdsB (K1X11_004830).

GDP-L-Fuc biosynthesis, GDP-Man => GDP-L-Fuc (module M01016, complete in this genome):
1. GDP-mannose => GDP-4-dehydro-6-deoxy-D-mannose. GDP-mannose <=> GDP-4-dehydro-6-deoxy-D-mannose + H2O (R00888, EC 4.2.1.47). Catalysed by GDPmannose 4,6-dehydratase: gmd (K1X11_004270), gmd (K1X11_007485).
2. GDP-4-dehydro-6-deoxy-D-mannose => GDP-L-fucose. GDP-L-fucose + NADP+ <=> GDP-4-dehydro-6-deoxy-D-mannose + NADPH + H+ (R05692, EC 1.1.1.271). Catalysed by GDP-L-fucose synthase: K1X11_003665, K1X11_007480.

dTDP-L-Rha biosynthesis, Glc-1P => dTDP-L-Rha (module M00793, partly present):
1. D-Glucose 1-phosphate => dTDP-glucose. dTTP + D-Glucose 1-phosphate <=> Diphosphate + dTDP-glucose (R02328, EC 2.7.7.24). Catalysed by glucose-1-phosphate thymidylyltransferase: rfbA (K1X11_003870).
2. dTDP-glucose => dTDP-4-oxo-6-deoxy-D-glucose. dTDP-glucose <=> dTDP-4-oxo-6-deoxy-D-glucose + H2O (R06513, EC 4.2.1.46). Catalysed by dTDP-glucose 4,6-dehydratase: rfbB (K1X11_003865), K1X11_007780.
3. dTDP-4-oxo-6-deoxy-D-glucose => dTDP-4-dehydro-beta-L-rhamnose. Reaction R06514.
4. dTDP-4-dehydro-beta-L-rhamnose => dTDP-L-rhamnose. Reaction R02777.

Further reactions:
- UDP-glucose => UDP-glucuronate. UDP-glucose + H2O + 2 NAD+ <=> UDP-glucuronate + 2 NADH + 2 H+ (R00286, EC 1.1.1.22). Catalysed by UDPglucose 6-dehydrogenase: K1X11_003670, K1X11_004370.
- Sedoheptulose 7-phosphate <=> D-glycero-beta-D-manno-Heptose 7-phosphate (R05645, EC 5.3.1.28). Catalysed by D-sedoheptulose 7-phosphate isomerase: K1X11_007775.
- CDP-3,6-dideoxy-D-glucose <=> CDP-3,6-dideoxy-D-mannose (R04266, EC 5.1.3.10). Catalysed by CDP-paratose 2-epimerase: K1X11_003825.
- Sedoheptulose 7-phosphate <=> D-glycero-alpha-D-manno-Heptose 7-phosphate (R09769, EC 5.3.1.28). Catalysed by D-sedoheptulose 7-phosphate isomerase: K1X11_007775.
- D-Mannose 1-phosphate <=> GDP-mannose. GTP + D-Mannose 1-phosphate <=> Diphosphate + GDP-mannose (R00885, EC 2.7.7.13). Catalysed by mannose-1-phosphate guanylyltransferase: K1X11_004340.
- D-Glucose 1-phosphate <=> UDP-glucose. UTP + D-Glucose 1-phosphate <=> Diphosphate + UDP-glucose (R00289, EC 2.7.7.9). Catalysed by UTP--glucose-1-phosphate uridylyltransferase: K1X11_019195.
- N-Acetyl-alpha-D-glucosamine 1-phosphate => UDP-N-acetyl-alpha-D-glucosamine. UTP + N-Acetyl-alpha-D-glucosamine 1-phosphate <=> Diphosphate + UDP-N-acetyl-alpha-D-glucosamine (R00416, EC 2.7.7.23). Catalysed by UDP-N-acetylglucosamine/UDP-N-acetylgalactosamine diphosphorylase: K1X11_004050.

Modules complete in this genome:
- CMP-KDO biosynthesis, ribulose-5P => CMP-KDO (M00063)
- GDP-L-Fuc biosynthesis, GDP-Man => GDP-L-Fuc (M01016)
